Dimethylallyl diphosphate biosynthesis in Aggregatimonas sangjinii

Class: Isoprenoid biosynthesis. Proteins placed by automatic annotation (unreviewed entries).

Other members. Genes: FGM00_03635 (A0A5B7SYI4)
